Biotin biosynthesis in Marinobacter zhejiangensis

Class: Cofactor biosynthesis. Proteins placed by automatic annotation (unreviewed entries).

Sub-pathway: 7,8-diaminononanoate from 8-amino-7-oxononanoate (SAM route)
Step 1 of 1: adenosylmethionine--8-amino-7-oxononanoate transaminase (EC 2.6.1.62). Genes: bioA (SAMN04487963_3334, A0A1I4SUU8)
  (8S)-8-amino-7-oxononanoate + S-adenosyl-L-methionine = S-adenosyl-4-methylsulfanyl-2-oxobutanoate + (7R,8S)-7,8-diammoniononanoate [RHEA:16861]

Sub-pathway: biotin from 7,8-diaminononanoate
Step 1 of 2: dethiobiotin synthase (EC 6.3.3.3). Genes: bioD (SAMN04487963_2423, A0A1I4QKM5)
  (7R,8S)-7,8-diammoniononanoate + CO2 + ATP = (4R,5S)-dethiobiotin + ADP + phosphate + 3 H(+) [RHEA:15805]
Step 2 of 2: biotin synthase (EC 2.8.1.6). Genes: bioB (SAMN04487963_2419, A0A1I4QK57)
  (4R,5S)-dethiobiotin + (sulfur carrier)-SH + 2 reduced [2Fe-2S]-[ferredoxin] + 2 S-adenosyl-L-methionine = (sulfur carrier)-H + biotin + 2 5'-deoxyadenosine + 2 L-methionine + 2 oxidized [2Fe-2S]-[ferredoxin] [RHEA:22060]

Not placed at a step:
Member: malonyl-[acyl-carrier protein] O-methyltransferase (EC 2.1.1.197). Genes: bioC (SAMN04487963_2422, A0A1I4QJD7)
  malonyl-[ACP] + S-adenosyl-L-methionine = malonyl-[ACP] methyl ester + S-adenosyl-L-homocysteine [RHEA:17105]
Member: 8-amino-7-oxononanoate synthase (EC 2.3.1.47). Genes: bioF (SAMN04487963_2420, A0A1I4QJ89)
  6-carboxyhexanoyl-[ACP] + L-alanine + H(+) = (8S)-8-amino-7-oxononanoate + holo-[ACP] + CO2 [RHEA:42288]
